Organism: Pseudomonas alkylphenolica. Proteins placed by automatic annotation (unreviewed entries).

Sub-pathway: glycine from L-serine
Step 1 of 1: glycine hydroxymethyltransferase (EC 2.1.2.1). Genes: glyA (GPJ81_22750, A0A077FKI3), glyA (GPJ81_02485, A0A6I6GMH0), glyA (GPJ81_15270, A0A6I6GTX2)
  (6R)-5,10-methylene-5,6,7,8-tetrahydrofolate + glycine + H2O = (6S)-5,6,7,8-tetrahydrofolate + L-serine [RHEA:15481]

Pathway: glycine biosynthesis (amino-acid biosynthesis) in Pseudomonas alkylphenolica.
